Protein biosynthesis > organelle machinery > plastidial ribosome > large ribosomal subunit proteome
Durio zibethinus, MapMan bin assignment (PLAZA 5.0)

Identifier: 17.7.2.1
Parent bin: Protein biosynthesis > organelle machinery > plastidial ribosome
Child terms with annotated genes: Protein biosynthesis > organelle machinery > plastidial ribosome > large ribosomal subunit proteome > component psRPL1 (2); Protein biosynthesis > organelle machinery > plastidial ribosome > large ribosomal subunit proteome > component psRPL12 (1); Protein biosynthesis > organelle machinery > plastidial ribosome > large ribosomal subunit proteome > component psRPL14 (4); Protein biosynthesis > organelle machinery > plastidial ribosome > large ribosomal subunit proteome > component psRPL15 (1); Protein biosynthesis > organelle machinery > plastidial ribosome > large ribosomal subunit proteome > component psRPL17 (1); Protein biosynthesis > organelle machinery > plastidial ribosome > large ribosomal subunit proteome > component psRPL18 (3); Protein biosynthesis > organelle machinery > plastidial ribosome > large ribosomal subunit proteome > component psRPL19 (1); Protein biosynthesis > organelle machinery > plastidial ribosome > large ribosomal subunit proteome > component psRPL21 (1); Protein biosynthesis > organelle machinery > plastidial ribosome > large ribosomal subunit proteome > component psRPL24 (1); Protein biosynthesis > organelle machinery > plastidial ribosome > large ribosomal subunit proteome > component psRPL27 (1); Protein biosynthesis > organelle machinery > plastidial ribosome > large ribosomal subunit proteome > component psRPL28 (3); Protein biosynthesis > organelle machinery > plastidial ribosome > large ribosomal subunit proteome > component psRPL29 (2); Protein biosynthesis > organelle machinery > plastidial ribosome > large ribosomal subunit proteome > component psRPL31 (2); Protein biosynthesis > organelle machinery > plastidial ribosome > large ribosomal subunit proteome > component psRPL34 (1); Protein biosynthesis > organelle machinery > plastidial ribosome > large ribosomal subunit proteome > component psRPL3 (1); Protein biosynthesis > organelle machinery > plastidial ribosome > large ribosomal subunit proteome > component psRPL35 (2); Protein biosynthesis > organelle machinery > plastidial ribosome > large ribosomal subunit proteome > component psPSRP5 (2); Protein biosynthesis > organelle machinery > plastidial ribosome > large ribosomal subunit proteome > component psPSRP6 (3); Protein biosynthesis > organelle machinery > plastidial ribosome > large ribosomal subunit proteome > component psRPL4 (1); Protein biosynthesis > organelle machinery > plastidial ribosome > large ribosomal subunit proteome > component psRPL6 (1); Protein biosynthesis > organelle machinery > plastidial ribosome > large ribosomal subunit proteome > component psRPL10 or mtRPL10 (1); Protein biosynthesis > organelle machinery > plastidial ribosome > large ribosomal subunit proteome > component psRPL11 (1)

Protein biosynthesis > organelle machinery > plastidial ribosome > large ribosomal subunit proteome > component psRPL1 (2):
Duzib133G0102, Duzib138G1745

Protein biosynthesis > organelle machinery > plastidial ribosome > large ribosomal subunit proteome > component psRPL12 (1):
- Duzib147G0262

Protein biosynthesis > organelle machinery > plastidial ribosome > large ribosomal subunit proteome > component psRPL14 (4):
Duzib026G0002 Duzib086G0007 Duzib125G0004 Duzib256G0002

Protein biosynthesis > organelle machinery > plastidial ribosome > large ribosomal subunit proteome > component psRPL15 (1):
- Duzib248G0790

Protein biosynthesis > organelle machinery > plastidial ribosome > large ribosomal subunit proteome > component psRPL17 (1):
- Duzib128G0245

Protein biosynthesis > organelle machinery > plastidial ribosome > large ribosomal subunit proteome > component psRPL18 (3):
Duzib177G0638, Duzib251G0762, Duzib251G0959

Protein biosynthesis > organelle machinery > plastidial ribosome > large ribosomal subunit proteome > component psRPL19 (1):
- Duzib205G0484

Protein biosynthesis > organelle machinery > plastidial ribosome > large ribosomal subunit proteome > component psRPL21 (1):
- Duzib177G0794

Protein biosynthesis > organelle machinery > plastidial ribosome > large ribosomal subunit proteome > component psRPL24 (1):
Duzib213G0969

Protein biosynthesis > organelle machinery > plastidial ribosome > large ribosomal subunit proteome > component psRPL27 (1):
- Duzib187G1674

Protein biosynthesis > organelle machinery > plastidial ribosome > large ribosomal subunit proteome > component psRPL28 (3):
Duzib052G0467, Duzib151G0304, Duzib212G0996

Protein biosynthesis > organelle machinery > plastidial ribosome > large ribosomal subunit proteome > component psRPL29 (2):
Duzib147G1590 Duzib187G0334

Protein biosynthesis > organelle machinery > plastidial ribosome > large ribosomal subunit proteome > component psRPL31 (2):
- Duzib041G0262
- Duzib093G0437

Protein biosynthesis > organelle machinery > plastidial ribosome > large ribosomal subunit proteome > component psRPL34 (1):
- Duzib160G0806

Protein biosynthesis > organelle machinery > plastidial ribosome > large ribosomal subunit proteome > component psRPL3 (1):
Duzib128G1009

Protein biosynthesis > organelle machinery > plastidial ribosome > large ribosomal subunit proteome > component psRPL35 (2):
Duzib187G1001, Duzib168G1713

Protein biosynthesis > organelle machinery > plastidial ribosome > large ribosomal subunit proteome > component psPSRP5 (2):
- Duzib093G0151
- Duzib128G1851

Protein biosynthesis > organelle machinery > plastidial ribosome > large ribosomal subunit proteome > component psPSRP6 (3):
Duzib116G0588, Duzib093G2206, Duzib116G0218

Protein biosynthesis > organelle machinery > plastidial ribosome > large ribosomal subunit proteome > component psRPL4 (1):
Duzib168G1043

Protein biosynthesis > organelle machinery > plastidial ribosome > large ribosomal subunit proteome > component psRPL6 (1):
- Duzib251G0293

Protein biosynthesis > organelle machinery > plastidial ribosome > large ribosomal subunit proteome > component psRPL10 or mtRPL10 (1):
Duzib106G0066

Protein biosynthesis > organelle machinery > plastidial ribosome > large ribosomal subunit proteome > component psRPL11 (1):
Duzib068G1233
